Cationic antimicrobial peptide (CAMP) resistance - Staphylococcus agnetis
KEGG pathway sagq01503
Organism: Staphylococcus agnetis (Prokaryotes > Bacteria > Bacilli > Staphylococcus)
Projected from a reference pathway through KEGG orthologs, so not all of it need apply to this organism.
Class: Human Diseases > Drug resistance: antimicrobial

## Interactions and regulation (reference wiring, genes placed by orthology)
* dltD binds dltB.
* EP23_00125 [aur] inhibits LL-37.
* dltC binds D-Alanine.

## Genes
* EP23_00125: peptidase M4 family protein [K01401; EC 3.4.24.29]
* EP23_04000: SH3 domain-containing protein [K01448; EC 3.5.1.28]
* dltA (EP23_00365): D-alanine--poly(phosphoribitol) ligase subunit DltA [K03367; EC 6.1.1.13]
* dltB (EP23_00370): membrane protein involved in D-alanine export [K03739]
* dltD (EP23_00380): D-alanine transfer protein [K03740]
* EP23_00760: PDZ domain-containing protein [K04771; EC 3.4.21.107]
* EP23_04415: PDZ domain-containing protein [K04771; EC 3.4.21.107]
* dltC (EP23_00375): D-alanine--poly(phosphoribitol) ligase subunit 2 [K14188; EC 6.1.1.13]
* mprF (EP23_02840): bifunctional lysylphosphatidylglycerol flippase/synthetase MprF [K14205; EC 2.3.2.3]
